Organism: Massilia yuzhufengensis. Proteins placed by automatic annotation (unreviewed entries).

Sub-pathway: prephenate from chorismate
Step 1 of 1: chorismate mutase (EC 5.4.99.5); prephenate dehydratase (EC 4.2.1.51). Genes: SAMN05216204_12651 (A0A1I1SR84)
  chorismate = prephenate [RHEA:13897]
  prephenate + H(+) = 3-phenylpyruvate + CO2 + H2O [RHEA:21648]

Pathway: prephenate biosynthesis (metabolic intermediate biosynthesis) in Massilia yuzhufengensis.
